Organism: Lacinutrix 5H-3-7-4, genome GCF_000211855.2 (Bacteroidota); 9 of 10 orthologous groups of one pathway present.

- PyrB, Asparta (COG0540; Hte carbamoyltransferase, catalytic subunit): LACAL_RS13335 (WP_013871282.1, 309 aa)
- AllB, Dihydroorotase (COG0044; EC 3.5.2.3): LACAL_RS06435 (WP_013869908.1, 448 aa), LACAL_RS13160 (WP_013871248.1, 417 aa)
- PyrD, Dihydroorotate dehydrogenase (COG0167; EC 1.3.5.2): LACAL_RS00470 (WP_013868723.1, 341 aa)
- PyrE, Orotate phosphoribosyltransferase (COG0461; EC 2.4.2.10): LACAL_RS08605 (WP_041301858.1, 214 aa)
- PyrF, Orotidine-5'-phosphate decarboxylase (COG0284; EC 4.1.1.23): LACAL_RS01445 (WP_013868917.1, 271 aa)
- Adk, Adenylate kinase (COG0563; EC 2.7.4.3): LACAL_RS15175 (WP_013870138.1, 369 aa)
- PyrH, Uridylate kinase (COG0528; EC 2.7.4.22): LACAL_RS03525 (WP_041301278.1, 235 aa)
- Ndk, Nucleoside diphosphate kinase (COG0105; EC 2.7.4.6): LACAL_RS09365 (WP_013870483.1, 139 aa)
- PyrG, CTP synthase (UTP-ammonia lyase) (COG0504; EC 6.3.4.2): LACAL_RS00815 (WP_013868790.1, 538 aa)
Not found in this genome: PyrC (COG0418)

Pathway or system: Pyrimidine biosynthesis.
